Organism: Bos taurus
EC: 2.7.4.2

Reactions catalysed
Adenosine triphosphate + Mevalonic acid-5P => Adenosine diphosphate + (R)-5-Diphosphomevalonic acid

Enzyme or complex: Phosphomevalonate kinase (PMVK, UniProt Q2KIU2)